Organism: Legionella quinlivanii. Proteins placed by automatic annotation (unreviewed entries).

Member: tRNA (guanine(46)-N(7))-methyltransferase (EC 2.1.1.33). Genes: trmB (Lqui_2318, A0A0W0XSL9)
  guanosine(46) in tRNA + S-adenosyl-L-methionine = N(7)-methylguanosine(46) in tRNA + S-adenosyl-L-homocysteine [RHEA:42708]

Pathway: N(7)-methylguanine-tRNA biosynthesis (trna modification) in Legionella quinlivanii.
